Pathway: Ribosome - Nonomuraea phyllanthi
KEGG pathway now03010
Organism: Nonomuraea phyllanthi (Prokaryotes > Bacteria > Actinomycetota > Nonomuraea)
Genes are placed on KEGG's reference pathway by orthology. The organism may not use every step.
Class: Genetic Information Processing > Translation

Genes
  GBF35_10040: 16S ribosomal RNA [K01977]
  GBF35_33290: 16S ribosomal RNA [K01977]
  GBF35_39110: 16S ribosomal RNA [K01977]
  GBF35_43915: 16S ribosomal RNA [K01977]
  GBF35_47955: 16S ribosomal RNA [K01977]
  GBF35_10045: 23S ribosomal RNA [K01980]
  GBF35_33285: 23S ribosomal RNA [K01980]
  GBF35_39105: 23S ribosomal RNA [K01980]
  GBF35_43910: 23S ribosomal RNA [K01980]
  GBF35_47950: 23S ribosomal RNA [K01980]
  rrf (GBF35_10050): 5S ribosomal RNA [K01985]
  rrf (GBF35_33280): 5S ribosomal RNA [K01985]
  rrf (GBF35_39100): 5S ribosomal RNA [K01985]
  rrf (GBF35_43905): 5S ribosomal RNA [K01985]
  rrf (GBF35_47945): 5S ribosomal RNA [K01985]
  rpsA (GBF35_18785): 30S ribosomal protein S1 [K02945]
  rpsB (GBF35_09710): 30S ribosomal protein S2 [K02967]
  rpsC (GBF35_04765): 30S ribosomal protein S3 [K02982]
  rpsD (GBF35_04875): 30S ribosomal protein S4 [K02986]
  rpsD (GBF35_20160): 30S ribosomal protein S4 [K02986]
  rpsE (GBF35_04820): 30S ribosomal protein S5 [K02988]
  rpsF (GBF35_51405): 30S ribosomal protein S6 [K02990]
  rpsG (GBF35_04715): 30S ribosomal protein S7 [K02992]
  rpsH (GBF35_04805): 30S ribosomal protein S8 [K02994]
  rpsI (GBF35_04915): 30S ribosomal protein S9 [K02996]
  rpsJ (GBF35_04730): 30S ribosomal protein S10 [K02946]
  rpsK (GBF35_04870): 30S ribosomal protein S11 [K02948]
  GBF35_04710: 30S ribosomal protein S12 [K02950]
  rpsM (GBF35_04865): 30S ribosomal protein S13 [K02952]
  GBF35_04800: type Z 30S ribosomal protein S14 [K02954]
  rpsN (GBF35_22530): 30S ribosomal protein S14 [K02954]
  rpsO (GBF35_10595): 30S ribosomal protein S15 [K02956]
  rpsP (GBF35_09630): 30S ribosomal protein S16 [K02959]
  rpsQ (GBF35_04780): 30S ribosomal protein S17 [K02961]
  rpsR (GBF35_22505): 30S ribosomal protein S18 [K02963]
  rpsR (GBF35_51395): 30S ribosomal protein S18 [K02963]
  rpsS (GBF35_04755): 30S ribosomal protein S19 [K02965]
  rpsT (GBF35_11355): 30S ribosomal protein S20 [K02968]
  rplA (GBF35_04660): 50S ribosomal protein L1 [K02863]
  rplB (GBF35_04750): 50S ribosomal protein L2 [K02886]
  rplC (GBF35_04735): 50S ribosomal protein L3 [K02906]
  rplD (GBF35_04740): 50S ribosomal protein L4 [K02926]
  rplE (GBF35_04795): 50S ribosomal protein L5 [K02931]
  rplF (GBF35_04810): 50S ribosomal protein L6 [K02933]
  rplI (GBF35_51390): 50S ribosomal protein L9 [K02939]
  rplJ (GBF35_04670): 50S ribosomal protein L10 [K02864]
  rplK (GBF35_04655): 50S ribosomal protein L11 [K02867]
  rplL (GBF35_04675): 50S ribosomal protein L7/L12 [K02935]
  rplM (GBF35_04910): 50S ribosomal protein L13 [K02871]
  rplN (GBF35_04785): 50S ribosomal protein L14 [K02874]
  rplO (GBF35_04830): 50S ribosomal protein L15 [K02876]
  rplP (GBF35_04770): 50S ribosomal protein L16 [K02878]
  rplQ (GBF35_04885): 50S ribosomal protein L17 [K02879]
  rplR (GBF35_04815): 50S ribosomal protein L18 [K02881]
  rplS (GBF35_09650): 50S ribosomal protein L19 [K02884]
  rplT (GBF35_33565): 50S ribosomal protein L20 [K02887]
  rplU (GBF35_39035): 50S ribosomal protein L21 [K02888]
  rplV (GBF35_04760): 50S ribosomal protein L22 [K02890]
  rplW (GBF35_04745): 50S ribosomal protein L23 [K02892]
  rplX (GBF35_04790): 50S ribosomal protein L24 [K02895]
  GBF35_45240: 50S ribosomal protein L25/general stress protein Ctc [K02897]
  rpmA (GBF35_39030): 50S ribosomal protein L27 [K02899]
  rpmB (GBF35_22525): 50S ribosomal protein L28 [K02902]
  rpmB (GBF35_42470): 50S ribosomal protein L28 [K02902]
  GBF35_04775: 50S ribosomal protein L29 [K02904]
  rpmD (GBF35_04825): 50S ribosomal protein L30 [K02907]
  rpmE (GBF35_08575): 50S ribosomal protein L31 [K02909]
  GBF35_22520: type
  rpmF (GBF35_22535): 50S ribosomal protein L32 [K02911]
  rpmF (GBF35_42440): 50S ribosomal protein L32 [K02911]
  rpmG (GBF35_03380): 50S ribosomal protein L33 [K02913]
  rpmG (GBF35_22515): 50S ribosomal protein L33 [K02913]
  rpmH (GBF35_51565): 50S ribosomal protein L34 [K02914]
  rpmI (GBF35_33570): 50S ribosomal protein L35 [K02916]
  rpmJ (GBF35_04860): 50S ribosomal protein L36 [K02919]
